Thymidylate biosynthesis in Pusillibacter faecalis MM59

Genome GCF_018408705.1 (Clostridia); 4 of 7 orthologous groups present.

- NrdD, Anaerobic ribonucleoside-triphosphate reductase (COG1328; EC 1.1.98.6): KJS55_RS00965 (WP_187031347.1, 797 aa)
  a ribonucleoside 5'-triphosphate + formate + H(+) = a 2'-deoxyribonucleoside 5'-triphosphate + CO2 + H2O
- Dut, dUTP pyrophosphatase (dUTPase) (COG0756; EC 3.6.1.23): KJS55_RS07090 (WP_187030022.1, 143 aa)
  dUTP + H2O = dUMP + diphosphate + H(+)
- ThyA, Thymidylate synthase (COG0207; EC 2.1.1.45): KJS55_RS04145 (WP_187028249.1, 276 aa)
  dUMP + (6R)-5,10-methylene-5,6,7,8-tetrahydrofolate = 7,8-dihydrofolate + dTMP
- Tmk, Thymidylate kinase (COG0125; EC 2.7.4.9): KJS55_RS16350 (WP_187030878.1, 221 aa)
  dTMP + ATP = dTDP + ADP
Not found in this genome: Dcd (COG0717), Dut2 (COG4508), ThyX (COG1351)
